A KEGG organism pathway
Organism: Halalkalicoccus jeotgali (Prokaryotes > Archaea > Methanobacteriota > Halalkalicoccus)
Genes are placed on KEGG's reference pathway by orthology. The organism may not use every step.

[Reactions]
* Glycerol => sn-Glycerol 3-phosphate. ATP + Glycerol <=> ADP + sn-Glycerol 3-phosphate (R00847, EC 2.7.1.30). Catalysed by glycerol kinase: HacjB3_10670.
* 1,2-Diacyl-3-alpha-D-glucosyl-sn-glycerol => alpha-Kojibiosyldiacylglycerol. UDP-glucose + 1,2-Diacyl-3-alpha-D-glucosyl-sn-glycerol <=> UDP + alpha-Kojibiosyldiacylglycerol (R05164, EC 2.4.1.208). Catalysed by 1,2-diacylglycerol-3-alpha-glucose alpha-1,2-glucosyltransferase: HacjB3_04040.
* Glycerone => Glycerone phosphate. Phosphoenolpyruvate + Glycerone <=> Pyruvate + Glycerone phosphate (R01012, EC 2.7.1.121). Catalysed by phosphoenolpyruvate---glycerone phosphotransferase subunit DhaK: HacjB3_07520; phosphoenolpyruvate---glycerone phosphotransferase subunit DhaL: HacjB3_07525; phosphoenolpyruvate---glycerone phosphotransferase subunit DhaM: HacjB3_07530.
* D-Glyceraldehyde <=> D-Glycerate. D-Glyceraldehyde + NAD+ + H2O <=> D-Glycerate + NADH + H+ (R01752, EC 1.2.1.3). Catalysed by aldehyde dehydrogenase (NAD+): HacjB3_10575, HacjB3_11375, HacjB3_17563.
* D-Glycerate => 2-Phospho-D-glycerate. D-Glycerate + ATP <=> 2-Phospho-D-glycerate + ADP (R08572, EC 2.7.1.165). Catalysed by glycerate 2-kinase: HacjB3_12580.

The pathway described above: Glycerolipid metabolism - Halalkalicoccus jeotgali
KEGG pathway hje00561
Class: Metabolism > Lipid metabolism
